Organism: Trochodendron aralioides
Source: MapMan bin assignment (PLAZA 5.0)

Genes assigned to this bin (3):
- TAR626G0766
- TAR383G1055
- TAR636G2407

MapMan bin: RNA processing > pre-mRNA splicing > U1/U2/U4/U5-associated Sm accessory ribonucleoprotein complex > component Sm-E
Identifier: 16.2.2.5
Parent bin: RNA processing > pre-mRNA splicing > U1/U2/U4/U5-associated Sm accessory ribonucleoprotein complex
